Reactions with no subsystem in Lachnospiraceae nov ERR2230056
Subsystem of AGORA2 Lachnospiraceae nov ERR2230056, a genome-scale metabolic model of Lachnospiraceae nov ERR2230056, version 2.01. It holds 1 reaction.

1. bio1
   0.0030965 10-Formyltetrahydrofolate + 0.0030965 2-Demethylmenaquinone 8 + 0.0030965 5-Methyltetrahydrofolate + 0.0030965 acyl carrier protein + 0.025011 Peptidoglycan polymer (n subunits) + 0.0030965 Adenosylcobalamin + 0.42793 L-alanine + 0.0030965 S-Adenosyl-L-methionine + 0.2467 L-arginine + 0.20083 L-asparagine + 0.20083 L-aspartate + 40.1102 ATP + 0.0030965 calcium(2+) + 0.0030965 Chloride + 0.010648 cardiolipin (tetraoctadecanoyl, n-C18:0) + 0.010648 cardiolipin (14-methyl-hexadecanoyl, anteiso-C17) + 0.010648 cardiolipin (15-methyl-hexadecanoyl, iso-C17) + 0.0030965 Coenzyme A + 0.0030965 Co2+ + 0.084104 CTP + 0.0030965 Cu2+ + 0.076147 L-cysteine + 0.017385 dATP + 0.014657 dCTP + 0.014657 dGTP + DNA replication + 0.017385 dTTP + 0.0030965 Flavin adenine dinucleotide oxidized + 0.0030965 Fe2+ + 0.0030965 Fe3+ + 0.21909 L-glutamine + 0.21909 L-glutamate + 0.50987 Glycine + 0.001806 glycerol teichoic acid (n=45), linked, unsubstituted + 0.001806 glycerol teichoic acid (n=45), linked, D-ala substituted + 0.001806 glycerol teichoic acid (n=45), linked, glucose substituted + 0.0030965 Reduced glutathione + 0.13541 GTP + 35.5403 Water + 0.079264 L-histidine + 0.2418 L-isoleucine + 0.0030965 potassium + 0.37539 L-leucine + 0.28544 L-lysine + 0.1278 L-methionine + 0.0030965 magnesium + 0.0030965 Mn2+ + 0.0030965 Menaquinone 8 + 0.0030965 Nicotinamide adenine dinucleotide + 0.0030965 Nicotinamide adenine dinucleotide phosphate + 0.010648 phosphatidylethanolamine (dioctadecanoyl, n-C18:0) + 0.010648 Phosphatidylethanolamine (14-methyl-hexadecanoyl, anteiso-C17) + 0.010648 Phosphatidylethanolamine (15-methyl-hexadecanoyl, iso-C17) + 0.010648 Phosphatidylglycerol (dioctadecanoyl, n-C18:0) + 0.010648 Phosphatidylglycerol (14-methyl-hexadecanoyl, anteiso-C17) + 0.010648 Phosphatidylglycerol (15-methyl-hexadecanoyl, iso-C17) + 0.15452 L-phenylalanine + 0.0030965 Protoheme + 0.18435 L-proline + Protein biosynthesis + 0.0030965 Putrescine + 0.0030965 Pyridoxal 5-phosphate + 0.0030965 Ubiquinone-8 + 0.0030965 Riboflavin + RNA transcription + 0.17946 L-serine + 0.0030965 Siroheme + 0.0030965 sulfate + 0.0030965 Spermidine + 0.001885 minor teichoic acid (acetylgalactosamine glucose phosphate, n=30) + 0.001806 teichuronic acid (GlcA + GalNac, 45 repeating unit) + 0.0030965 5,6,7,8-Tetrahydrofolate + 0.0030965 Thiamine diphosphate + 0.21107 L-threonine + 0.047202 L-tryptophan + 0.12068 L-tyrosine + 0.025011 Undecaprenyl diphosphate + 0.001806 UDP-D-glucuronate + 0.090832 UTP + 0.35223 L-valine + 0.0030965 Zinc → 0.025011 Peptidoglycan polymer (n-1 subunits) + 40 ADP + 0.0030965 apoprotein + Produced biomass + 0.0030965 Cobinamide + 0.0030965 5,6-Dimethylbenzimidazole + 40 proton + 39.9969 hydrogenphosphate + 0.4846 Diphosphate  (cytoplasm)